Agmatine biosynthesis in Prevotella vespertina

Class: Amine and polyamine biosynthesis. Proteins placed by automatic annotation (unreviewed entries).

Sub-pathway: agmatine from L-arginine
Step 1 of 1: arginine decarboxylase (EC 4.1.1.19). Genes: speA (F0475_00670, A0A7C9HDL8)
  L-arginine + H(+) = agmatine + CO2 [RHEA:17641]
